Fatty acid beta-oxidation in Flavobacterium arcticum

Class: Lipid metabolism. Proteins placed by automatic annotation (unreviewed entries).

Member: 3-hydroxyacyl-CoA dehydrogenase (EC 1.1.1.35). Genes: DVK85_12720 (A0A345HEN4)
  a (3S)-3-hydroxyacyl-CoA + NAD(+) = a 3-oxoacyl-CoA + NADH + H(+) [RHEA:22432]
